L-tryptophan biosynthesis in Neisseria musculi

Class: Amino-acid biosynthesis. Proteins placed by automatic annotation (unreviewed entries).

Sub-pathway: L-tryptophan from chorismate
Step 1 of 5: anthranilate synthase (EC 4.1.3.27). Genes: trpE (H7A79_1442, A0A7H1MD50)
  chorismate + L-glutamine = anthranilate + pyruvate + L-glutamate + H(+) [RHEA:21732]
Step 2 of 5: anthranilate phosphoribosyltransferase (EC 2.4.2.18). Genes: trpD (H7A79_2461, A0A7H1M9Q2)
  N-(5-phospho-beta-D-ribosyl)anthranilate + diphosphate = 5-phospho-alpha-D-ribose 1-diphosphate + anthranilate [RHEA:11768]
Step 3 of 5: phosphoribosylanthranilate isomerase (EC 5.3.1.24). Genes: trpF (H7A79_1572, A0A7H1MF37)
  N-(5-phospho-beta-D-ribosyl)anthranilate = 1-(2-carboxyphenylamino)-1-deoxy-D-ribulose 5-phosphate [RHEA:21540]
Step 4 of 5: indole-3-glycerol-phosphate synthase (EC 4.1.1.48). Genes: trpC (H7A79_1699, A0A7H1M8M3)
  1-(2-carboxyphenylamino)-1-deoxy-D-ribulose 5-phosphate + H(+) = (1S,2R)-1-C-(indol-3-yl)glycerol 3-phosphate + CO2 + H2O [RHEA:23476]
Step 5 of 5: tryptophan synthase (EC 4.2.1.20). Genes: trpA (H7A79_2460, A0A7H1MB26), trpB (H7A79_1571, A0A7H1MCQ3)
  (1S,2R)-1-C-(indol-3-yl)glycerol 3-phosphate + L-serine = D-glyceraldehyde 3-phosphate + L-tryptophan + H2O [RHEA:10532]
